Organism: Sphingobacterium haloxyli. Proteins placed by automatic annotation (unreviewed entries).

Sub-pathway: D-xylulose 5-phosphate from L-arabinose (bacterial route)
Step 1 of 3: L-arabinose isomerase (EC 5.3.1.4). Genes: araA (C5745_13650, A0A2S9J1I9)
  beta-L-arabinopyranose = L-ribulose [RHEA:14821]
Step 2 of 3: ribulokinase (EC 2.7.1.16). Genes: C5745_13640 (A0A2S9J1W2)
  L-ribulose + ATP = L-ribulose 5-phosphate + ADP + H(+) [RHEA:22072]

Pathway: L-arabinose degradation via L-ribulose (carbohydrate degradation) in Sphingobacterium haloxyli.
